A KEGG organism pathway
Organism: Spirosoma rhododendri (Prokaryotes > Bacteria > Bacteroidota > Spirosoma)
Projected from a reference pathway through KEGG orthologs, so not all of it need apply to this organism.

Reaction sequence 1
1. L-Glutamate => L-Glutamyl-tRNA(Glu). tRNA(Glu) + L-Glutamate + ATP <=> L-Glutamyl-tRNA(Glu) + Diphosphate + AMP (R05578, EC 6.1.1.17). Catalysed by glutamyl-tRNA synthetase: HH216_06155.
2. L-Glutamyl-tRNA(Glu) => (S)-4-Amino-5-oxopentanoate. L-Glutamyl-tRNA(Glu) + NADPH + H+ <=> (S)-4-Amino-5-oxopentanoate + tRNA(Glu) + NADP+ (R04109, EC 1.2.1.70). Catalysed by glutamyl-tRNA reductase: HH216_04190.
3. (S)-4-Amino-5-oxopentanoate => 5-Aminolevulinate. 5-Aminolevulinate <=> (S)-4-Amino-5-oxopentanoate (R02272, EC 5.4.3.8). Catalysed by glutamate-1-semialdehyde 2,1-aminomutase: hemL (HH216_18475).
4. 5-Aminolevulinate => Porphobilinogen. 2 5-Aminolevulinate <=> Porphobilinogen + 2 H2O (R00036, EC 4.2.1.24). Catalysed by porphobilinogen synthase: hemB (HH216_09295).
5. Porphobilinogen => Hydroxymethylbilane. 4 Porphobilinogen + H2O <=> Hydroxymethylbilane + 4 Ammonia (R00084, EC 2.5.1.61). Catalysed by hydroxymethylbilane synthase: hemC (HH216_08205).
6. Hydroxymethylbilane => Uroporphyrinogen III. Hydroxymethylbilane <=> Uroporphyrinogen III + H2O (R03165, EC 4.2.1.75). Catalysed by uroporphyrinogen-III synthase: HH216_24235.
7. Uroporphyrinogen III => Coproporphyrinogen III. Uroporphyrinogen III <=> Coproporphyrinogen III + 4 CO2 (R03197, EC 4.1.1.37). Catalysed by uroporphyrinogen decarboxylase: hemE (HH216_09455).
8. Coproporphyrinogen III => Protoporphyrinogen IX. Coproporphyrinogen III + Oxygen <=> Protoporphyrinogen IX + 2 CO2 + 2 H2O (R03220, EC 1.3.3.3). Catalysed by coproporphyrinogen III oxidase: hemF (HH216_20455).
9. Protoporphyrinogen IX => Protoporphyrin. Protoporphyrinogen IX + 3 Oxygen <=> Protoporphyrin + 3 Hydrogen peroxide (R03222, EC 1.3.3.4). Catalysed by protoporphyrinogen/coproporphyrinogen III oxidase: hemG (HH216_06835).
10. Protoporphyrin => Heme. Protoporphyrin + Fe2+ <=> Heme + 2 H+ (R00310, EC 4.98.1.1). Catalysed by protoporphyrin/coproporphyrin ferrochelatase: hemH (HH216_12795).

Reaction sequence 2
1. Cob(II)yrinate a,c diamide => Adenosyl cobyrinate a,c diamide. 2 ATP + 2 Cob(II)yrinate a,c diamide + [Reduced NADPH---hemoprotein reductase] <=> 2 Triphosphate + 2 Adenosyl cobyrinate a,c diamide + [Oxidized NADPH---hemoprotein reductase] (R12184, EC 2.5.1.17). Catalysed by cob(I)alamin adenosyltransferase: HH216_11605, HH216_15330.
2. Adenosyl cobyrinate a,c diamide => Adenosyl cobyrinate hexaamide. Adenosyl cobyrinate a,c diamide + 4 L-Glutamine + 4 ATP + 4 H2O <=> Adenosyl cobyrinate hexaamide + 4 L-Glutamate + 4 Orthophosphate + 4 ADP (R05225, EC 6.3.5.10). Catalysed by adenosylcobyric acid synthase: HH216_15395.
3. Adenosyl cobyrinate hexaamide => Adenosyl cobinamide. ATP + Adenosyl cobyrinate hexaamide + (R)-1-Aminopropan-2-ol <=> ADP + Orthophosphate + Adenosyl cobinamide (R07302, EC 6.3.1.10). Catalysed by adenosylcobinamide-phosphate synthase: cobD (HH216_15365).
4. Adenosyl cobinamide => Adenosyl cobinamide phosphate. Adenosyl cobinamide + ATP <=> Adenosyl cobinamide phosphate + ADP (R05221, EC 2.7.1.156). Catalysed by adenosylcobinamide kinase / adenosylcobinamide-phosphate guanylyltransferase: HH216_15335. Alternatively: Adenosyl cobinamide + GTP <=> Adenosyl cobinamide phosphate + GDP (R06558, EC 2.7.1.156). Catalysed by adenosylcobinamide kinase / adenosylcobinamide-phosphate guanylyltransferase: HH216_15335.
  Alternative to steps 3-4: Adenosyl cobyrinate hexaamide => Adenosyl cobinamide phosphate. Adenosyl cobyrinate hexaamide + D-1-Aminopropan-2-ol O-phosphate + ATP <=> Adenosyl cobinamide phosphate + ADP + Orthophosphate (R06529, EC 6.3.1.10). Catalysed by adenosylcobinamide-phosphate synthase: cobD.
5. Adenosyl cobinamide phosphate => Adenosine-GDP-cobinamide. Adenosyl cobinamide phosphate + GTP <=> Adenosine-GDP-cobinamide + Diphosphate (R05222, EC 2.7.7.62). Catalysed by adenosylcobinamide kinase / adenosylcobinamide-phosphate guanylyltransferase: HH216_15335.
6. New starting compound: Dimethylbenzimidazole => N1-(5-Phospho-alpha-D-ribosyl)-5,6-dimethylbenzimidazole. Nicotinate D-ribonucleotide + Dimethylbenzimidazole <=> Nicotinate + N1-(5-Phospho-alpha-D-ribosyl)-5,6-dimethylbenzimidazole + H+ (R04148, EC 2.4.2.21). Catalysed by nicotinate-nucleotide--dimethylbenzimidazole phosphoribosyltransferase: cobT (HH216_15340).
7. N1-(5-Phospho-alpha-D-ribosyl)-5,6-dimethylbenzimidazole => alpha-Ribazole. N1-(5-Phospho-alpha-D-ribosyl)-5,6-dimethylbenzimidazole + H2O <=> alpha-Ribazole + Orthophosphate (R04594, EC 3.1.3.73). Catalysed by alpha-ribazole phosphatase: cobC (HH216_15350), HH216_21900.
8. Adenosine-GDP-cobinamide + alpha-Ribazole => Cobamide coenzyme. Cobamide coenzyme + GMP <=> Adenosine-GDP-cobinamide + alpha-Ribazole (R05223, EC 2.7.8.26). Catalysed by adenosylcobinamide-GDP ribazoletransferase: HH216_14540, HH216_15345.

Reaction sequence 3 (genes listed for only part of it)
1. L-Glutamyl-tRNA(Glu) => (S)-4-Amino-5-oxopentanoate. Reaction R04109 (HH216_04190), as in step 2 of reaction sequence 1.
2. (S)-4-Amino-5-oxopentanoate => 5-Aminolevulinate. Reaction R02272 (hemL), as in step 3 of reaction sequence 1.
3. 5-Aminolevulinate => Porphobilinogen. Reaction R00036 (hemB), as in step 4 of reaction sequence 1.
4. Porphobilinogen => Hydroxymethylbilane. Reaction R00084 (hemC), as in step 5 of reaction sequence 1.
5. Hydroxymethylbilane => Uroporphyrinogen III. Reaction R03165 (HH216_24235), as in step 6 of reaction sequence 1.
6. Uroporphyrinogen III => Coproporphyrinogen III. Reaction R03197 (hemE), as in step 7 of reaction sequence 1.
7. Coproporphyrinogen III => Coproporphyrin III. Coproporphyrinogen III + 3 Oxygen <=> Coproporphyrin III + 3 Hydrogen peroxide (R04178, EC 1.3.3.15). Catalysed by protoporphyrinogen/coproporphyrinogen III oxidase: hemG.
8. Coproporphyrin III => Fe-coproporphyrin III. Fe-coproporphyrin III + 2 H+ <=> Coproporphyrin III + Fe2+ (R11329, EC 4.99.1.9). Catalysed by protoporphyrin/coproporphyrin ferrochelatase: hemH.
9. Fe-coproporphyrin III => Heme. Reaction R11522. No gene is listed for this step.

Reaction sequence 4 (genes listed for only part of it)
1. L-Glutamyl-tRNA(Glu) => (S)-4-Amino-5-oxopentanoate. Reaction R04109 (HH216_04190), as in step 2 of reaction sequence 1.
2. (S)-4-Amino-5-oxopentanoate => 5-Aminolevulinate. Reaction R02272 (hemL), as in step 3 of reaction sequence 1.
3. 5-Aminolevulinate => Porphobilinogen. Reaction R00036 (hemB), as in step 4 of reaction sequence 1.
4. Porphobilinogen => Hydroxymethylbilane. Reaction R00084 (hemC), as in step 5 of reaction sequence 1.
5. Hydroxymethylbilane => Uroporphyrinogen III. Reaction R03165 (HH216_24235), as in step 6 of reaction sequence 1.
6. Uroporphyrinogen III => Precorrin 2. 2 S-Adenosyl-L-methionine + Uroporphyrinogen III <=> 2 S-Adenosyl-L-homocysteine + Precorrin 2 (R03194, EC 2.1.1.107). Catalysed by uroporphyrin-III C-methyltransferase: cobA (HH216_04550), cobA (HH216_18445).
7. Precorrin 2 => Sirohydrochlorin. Precorrin 2 + NAD+ <=> Sirohydrochlorin + NADH + H+ (R03947, EC 1.3.1.76). Catalysed by precorrin-2 dehydrogenase: HH216_12540.
8. Sirohydrochlorin => Siroheme. Reaction R02864. No gene is listed for this step.

Further reactions
  Cobyrinate => Cob(II)yrinate a,c diamide. Cobyrinate + 2 L-Glutamine + 2 ATP + 2 H2O <=> Cob(II)yrinate a,c diamide + 2 L-Glutamate + 2 ADP + 2 Orthophosphate (R05815, EC 6.3.5.11). Catalysed by cobyrinic acid a,c-diamide synthase: HH216_15435.
  Hydrogenobyrinate => Hydrogenobyrinate a,c diamide. Hydrogenobyrinate + 2 L-Glutamine + 2 ATP + 2 H2O <=> Hydrogenobyrinate a,c diamide + 2 Orthophosphate + 2 L-Glutamate + 2 ADP (R05224, EC 6.3.5.9). Catalysed by cobyrinic acid a,c-diamide synthase: HH216_15435.
  Hydrogenobyrinate a,c diamide => Cob(II)yrinate a,c diamide. Hydrogenobyrinate a,c diamide + Cobalt ion + ATP + H2O <=> Cob(II)yrinate a,c diamide + Orthophosphate + ADP + H+ (R05227, EC 6.6.1.2). Catalysed by cobaltochelatase CobN: cobN (HH216_15420).
  Cob(I)yrinate a,c diamide => Adenosyl cobyrinate a,c diamide. Cob(I)yrinate a,c diamide + ATP <=> Adenosyl cobyrinate a,c diamide + Triphosphate (R05220, EC 2.5.1.17). Catalysed by cob(I)alamin adenosyltransferase: HH216_11605, HH216_15330.
  Uroporphyrinogen I => Coproporphyrinogen I. Uroporphyrinogen I <=> Coproporphyrinogen I + 4 CO2 (R04972, EC 4.1.1.37). Catalysed by uroporphyrinogen decarboxylase: hemE.
  Protoporphyrin => Magnesium protoporphyrin. ATP + Protoporphyrin + Magnesium cation + H2O <=> ADP + Orthophosphate + Magnesium protoporphyrin + 2 H+ (R03877, EC 6.6.1.1). Catalysed by magnesium chelatase subunit D: HH216_15415; magnesium chelatase subunit I: HH216_23040.
  Heme => Heme O. Heme + H2O + trans,trans-Farnesyl diphosphate <=> Heme O + Diphosphate (R07411, EC 2.5.1.141). Catalysed by heme o synthase: cyoE (HH216_06575).
  Heme O => Heme A. Heme O + H2O + 2 Acceptor <=> Heme A + 2 Reduced acceptor (R07412, EC 1.17.99.9). Catalysed by heme a synthase: HH216_06570.
  Cob(I)alamin => Cobamide coenzyme. ATP + Cob(I)alamin <=> Triphosphate + Cobamide coenzyme (R01492, EC 2.5.1.17). Catalysed by cob(I)alamin adenosyltransferase: HH216_11605, HH216_15330.
  L-Threonine O-3-phosphate => D-1-Aminopropan-2-ol O-phosphate. L-Threonine O-3-phosphate <=> D-1-Aminopropan-2-ol O-phosphate + CO2 (R06530, EC 4.1.1.81). Catalysed by threonine-phosphate decarboxylase: HH216_15370.
  Cobinamide => Adenosyl cobinamide. ATP + Cobinamide <=> Triphosphate + Adenosyl cobinamide (R07268, EC 2.5.1.17). Catalysed by cob(I)alamin adenosyltransferase: HH216_11605, HH216_15330.

The pathway described above: Porphyrin metabolism - Spirosoma rhododendri
KEGG pathway srho00860
Class: Metabolism > Metabolism of cofactors and vitamins

Modules complete in this genome
  Heme biosynthesis, plants and bacteria, glutamate => heme (M00121)
  Cobalamin biosynthesis, cobyrinate a,c-diamide => cobalamin (M00122)
